A KEGG organism pathway
Organism: Fusobacterium varium (Prokaryotes > Bacteria > Fusobacteriota > Fusobacterium)
Projected from a reference pathway through KEGG orthologs, so not all of it need apply to this organism.

Reaction sequence 1
1) Phosphatidate => CDP-diacylglycerol. CTP + Phosphatidate <=> Diphosphate + CDP-diacylglycerol (R01799, EC 2.7.7.41). Catalysed by phosphatidate cytidylyltransferase: FV113G1_06430, FV113G1_34230.
2) CDP-diacylglycerol => Phosphatidylserine. CDP-diacylglycerol + L-Serine <=> CMP + Phosphatidylserine (R01800, EC 2.7.8.8). Catalysed by CDP-diacylglycerol---serine O-phosphatidyltransferase: FV113G1_08090.
3) Phosphatidylserine => Phosphatidylethanolamine. Phosphatidylserine <=> Phosphatidylethanolamine + CO2 (R02055, EC 4.1.1.65). Catalysed by phosphatidylserine decarboxylase: psd (FV113G1_26420).

Further reactions
1,2-Diacyl-sn-glycerol => Phosphatidate. ATP + 1,2-Diacyl-sn-glycerol <=> ADP + Phosphatidate (R02240, EC 2.7.1.107). Catalysed by diacylglycerol kinase (ATP): dgkA (FV113G1_11820); diacylglycerol kinase (ATP): FV113G1_07360.
sn-Glycero-3-phosphocholine => sn-Glycerol 3-phosphate + Choline. sn-Glycero-3-phosphocholine + H2O <=> Choline + sn-Glycerol 3-phosphate (R01030, EC 3.1.4.46). Catalysed by glycerophosphoryl diester phosphodiesterase: FV113G1_05240.
sn-Glycerol 3-phosphate <=> Glycerone phosphate. sn-Glycerol 3-phosphate + NAD+ <=> Glycerone phosphate + NADH + H+ (R00842, EC 1.1.1.94). Catalysed by glycerol-3-phosphate dehydrogenase (NAD(P)+): gpsA (FV113G1_27200).
1-Acyl-sn-glycerol 3-phosphate => Phosphatidate. Phosphatidate + CoA <=> 1-Acyl-sn-glycerol 3-phosphate + Acyl-CoA (R02241, EC 2.3.1.51). Catalysed by 1-acyl-sn-glycerol-3-phosphate acyltransferase: plsC (FV113G1_01680).
sn-Glycerol 3-phosphate <=> Glycerone phosphate. sn-Glycerol 3-phosphate + NADP+ <=> Glycerone phosphate + NADPH + H+ (R00844, EC 1.1.1.94). Catalysed by glycerol-3-phosphate dehydrogenase (NAD(P)+): gpsA.
sn-Glycerol 3-phosphate <=> Glycerone phosphate. sn-Glycerol 3-phosphate + FAD <=> Glycerone phosphate + FADH2 (R00848, EC 1.1.5.3). Catalysed by glycerol-3-phosphate dehydrogenase: lhgO (FV113G1_13950).
sn-Glycerol 3-phosphate => 1-Acyl-sn-glycerol 3-phosphate. Acyl phosphate + sn-Glycerol 3-phosphate <=> 1-Acyl-sn-glycerol 3-phosphate + Orthophosphate (R12241, EC 2.3.1.275). Catalysed by acyl phosphate:glycerol-3-phosphate acyltransferase: plsY (FV113G1_27210).
Ethanolamine <=> Acetaldehyde. Ethanolamine <=> Acetaldehyde + Ammonia (R00749, EC 4.3.1.7). Catalysed by ethanolamine ammonia-lyase large subunit: eutB (FV113G1_32270); ethanolamine ammonia-lyase small subunit: eutC (FV113G1_32260); ethanolamine utilization protein EutA: eutA (FV113G1_32280).
sn-Glycero-3-phosphoethanolamine => Ethanolamine + sn-Glycerol 3-phosphate. sn-Glycero-3-phosphoethanolamine + H2O <=> Ethanolamine + sn-Glycerol 3-phosphate (R01470, EC 3.1.4.46). Catalysed by glycerophosphoryl diester phosphodiesterase: FV113G1_05240.
2-Acyl-sn-glycero-3-phosphoethanolamine => Phosphatidylethanolamine. Acyl-[acyl-carrier protein] + 2-Acyl-sn-glycero-3-phosphoethanolamine <=> Acyl-carrier protein + Phosphatidylethanolamine (R04864, EC 2.3.1.40). Catalysed by acyl-[acyl-carrier-protein]-phospholipid O-acyltransferase / long-chain-fatty-acid--[acyl-carrier-protein] ligase: FV113G1_14090.
CDP-diacylglycerol => Phosphatidylglycerophosphate. CDP-diacylglycerol + sn-Glycerol 3-phosphate <=> CMP + Phosphatidylglycerophosphate (R01801, EC 2.7.8.5). Catalysed by CDP-diacylglycerol---glycerol-3-phosphate 3-phosphatidyltransferase: FV113G1_06420, pgsA (FV113G1_08930).
Phosphatidylglycerophosphate => Phosphatidylglycerol. Phosphatidylglycerophosphate + H2O <=> Phosphatidylglycerol + Orthophosphate (R02029, EC 3.1.3.27). Catalysed by phosphatidylglycerophosphatase A: pgpA (FV113G1_04950).
Phosphatidylglycerol => Cardiolipin. 2 Phosphatidylglycerol <=> Cardiolipin + Glycerol (R07390, EC 2.7.8.-). Catalysed by cardiolipin synthase A/B: cls (FV113G1_17520).

This pathway is Glycerophospholipid metabolism - Fusobacterium varium.
KEGG pathway fva00564
Class: Metabolism > Lipid metabolism

Modules complete in this genome
Phosphatidylethanolamine (PE) biosynthesis, PA => PS => PE (M00093)
